Toll-like receptor signaling pathway - Mirounga angustirostris (Northern elephant seal)
KEGG pathway mano04620
Organism: Mirounga angustirostris (Northern elephant seal) (Eukaryotes > Animals > Mammals > Carnivora)
Projected from a reference pathway through KEGG orthologs, so not all of it need apply to this organism.
Only part of this genome's gene assignments is listed here.
Class: Organismal Systems > Immune system

## Interactions and regulation (reference wiring, genes placed by orthology)
- Key: -> activation, -| inhibition, => induced expression, =| repressed expression, --- binding, -+- dissociation, ..> indirect effect, -/- lost interaction, ... state change.
- TLR2 -> RAC1; the complex of MYD88 + TOLLIP + TIRAP
- RAC1 -> PIK3CD group (PIK3CD, PIK3CA, PIK3CB, PIK3R2, PIK3R1, PIK3R3)
- PIK3CD group -> AKT3/AKT2/AKT1 (indirect effect)
- AKT3/AKT2/AKT1 -> NFKB1/RELA (indirect effect)
- NFKB1/RELA => TNF; IL1B; IL6; IL12A/IL12B; CXCL8; CCL5; 123853544 [CCL3]; 123853543 [CCL4]
- TLR6 --- TLR2
- MYD88 -> FADD; the complex of IRAK1 + IRAK4
- FADD -> CASP8
- the complex of IRAK1 + IRAK4 -> TRAF6
- TRAF6 -> MAP3K7; IRF5
- MAP3K7 -> IKBKB; MAP2K3/MAP2K6; MAP2K4/MAP2K7 (phosphorylation)
- IKBKB phosphorylates NFKBIA
- NFKBIA -| NFKB1/RELA
- MAP2K4/MAP2K7 phosphorylates MAPK8/MAPK10/MAPK9
- MAPK8/MAPK10/MAPK9 phosphorylates FOS/JUN
- FOS/JUN => TNF; IL1B; IL6; IL12A/IL12B; CXCL8; CCL5; 123853544 [CCL3]; 123853543 [CCL4]
- MAP2K3/MAP2K6 phosphorylates MAPK13 group (MAPK13, MAPK14, MAPK11, MAPK12)
- MAPK13 group -> FOS/JUN
- IRF5 => TNF; IL1B; IL6; IL12A/IL12B; CXCL8; CCL5; 123853544 [CCL3]; IFNB1
- IRF5 is linked to 123853543 [CCL4] (relation type not given)
- the complex of MYD88 + TIRAP -> TRAF6
- TAB1 --- TAB2; MAP3K7
- the complex of IKBKB + CHUK + IKBKG -> NFKB1
- RIPK1 -| TRAF6
- MAP2K1/MAP2K2 phosphorylates MAPK3/MAPK1
- MAPK3/MAPK1 -> FOS/JUN
- 123833739 [TLR9] -> MYD88
- MYD88 -> IRAK1
- TLR3 -> TICAM1
- TICAM1 -> TRAF3; the complex of TRAF6 + RIPK1
- the complex of TRAF6 + RIPK1 -> MAP3K7
- TRAF3 -> TBK1
- TBK1 -> IRF3 (phosphorylation)
- IRF3 => CD40; CD86; IFNB1; CXCL10; CXCL11; CXCL9
- TLR7/TLR8 --- MYD88
- IRAK4 --- TRAF6
- IRAK4 -> IRAK1 (phosphorylation)
- IFNB1 -> IFNAR1/IFNAR2
- IFNAR1/IFNAR2 -> JAK1; TYK2
- TYK2 -> the complex of STAT2 + STAT1
- the complex of STAT2 + STAT1 => CXCL10; CXCL11
- JAK1 -> the complex of STAT2 + STAT1
- STAT1 => CXCL9

## Genes
- PIK3CD (123860097): phosphatidylinositol-4,5-bisphosphate 3-kinase catalytic subunit alpha/beta/delta [K00922; EC 2.7.1.153]
- PIK3CA (123863609): phosphatidylinositol-4,5-bisphosphate 3-kinase catalytic subunit alpha/beta/delta [K00922; EC 2.7.1.153]
- PIK3CB (123863778): phosphatidylinositol-4,5-bisphosphate 3-kinase catalytic subunit alpha/beta/delta [K00922; EC 2.7.1.153]
- CTSK (123859138): cathepsin K [K01371; EC 3.4.22.38]
- FADD (123856859): FAS-associated death domain protein [K02373]
- NFKB1 (123848357): nuclear factor NF-kappa-B p105 subunit [K02580]
- PIK3R2 (123833933): phosphoinositide-3-kinase regulatory subunit alpha/beta/delta [K02649]
- PIK3R1 (123858722): phosphoinositide-3-kinase regulatory subunit alpha/beta/delta [K02649]
- PIK3R3 (123859654): phosphoinositide-3-kinase regulatory subunit alpha/beta/delta [K02649]
- RIPK1 (123837509): receptor-interacting serine/threonine-protein kinase 1 [K02861; EC 2.7.11.1]
- TNF (123836918): tumor necrosis factor superfamily, member 2 [K03156]
- CD40 (123851850): tumor necrosis factor receptor superfamily member 5 [K03160]
- TRAF3 (123861941): TNF receptor-associated factor 3 [K03174]
- TRAF6 (123857227): TNF receptor-associated factor 6 [K03175; EC 2.3.2.27]
- MAP2K1 (123861074): mitogen-activated protein kinase kinase 1 [K04368; EC 2.7.12.2]
- MAP2K2 (123834235): mitogen-activated protein kinase kinase 2 [K04369; EC 2.7.12.2]
- MAPK3 (123844599): mitogen-activated protein kinase 1/3 [K04371; EC 2.7.11.24]
- MAPK1 (123852845): mitogen-activated protein kinase 1/3 [K04371; EC 2.7.11.24]
- FOS (123861800): proto-oncogene protein c-fos [K04379]
- CD14 (123857184): monocyte differentiation antigen CD14 [K04391]
- RAC1 (123844877): Ras-related C3 botulinum toxin substrate 1 [K04392]
- CASP8 (123838954): caspase 8 [K04398; EC 3.4.22.61]
- TAB1 (123843238): TAK1-binding protein 1 [K04403]
- TAB2 (123836720): TAK1-binding protein 2 [K04404]
- MAP3K7 (123837945): mitogen-activated protein kinase kinase kinase 7 [K04427; EC 2.7.11.25]
- MAP2K4 (123854509): mitogen-activated protein kinase kinase 4 [K04430; EC 2.7.12.2]
- MAP2K7 (123834149): mitogen-activated protein kinase kinase 7 [K04431; EC 2.7.12.2]
- MAP2K3 (123854434): mitogen-activated protein kinase kinase 3 [K04432; EC 2.7.12.2]
- MAP2K6 (123853826): mitogen-activated protein kinase kinase 6 [K04433; EC 2.7.12.2]
- MAPK8 (123846619): mitogen-activated protein kinase 8/9/10 (c-Jun N-terminal kinase) [K04440; EC 2.7.11.24]
- MAPK10 (123848431): mitogen-activated protein kinase 8/9/10 (c-Jun N-terminal kinase) [K04440; EC 2.7.11.24]
- MAPK9 (123855200): mitogen-activated protein kinase 8/9/10 (c-Jun N-terminal kinase) [K04440; EC 2.7.11.24]
- MAPK13 (123836936): p38 MAP kinase [K04441; EC 2.7.11.24]
- MAPK14 (123837680): p38 MAP kinase [K04441; EC 2.7.11.24]
- MAPK11 (123843118): p38 MAP kinase [K04441; EC 2.7.11.24]
- MAPK12 (123843119): p38 MAP kinase [K04441; EC 2.7.11.24]
- JUN (123859556): transcription factor AP-1 [K04448]
- AKT3 (123846295): RAC serine/threonine-protein kinase [K04456; EC 2.7.11.1]
- AKT2 (123855664): RAC serine/threonine-protein kinase [K04456; EC 2.7.11.1]
- AKT1 (123861962): RAC serine/threonine-protein kinase [K04456; EC 2.7.11.1]
- CHUK (123846760): inhibitor of nuclear factor kappa-B kinase subunit alpha [K04467; EC 2.7.11.10]
- IL1B (123851068): interleukin 1 beta [K04519]
- MYD88 (123863944): myeloid differentiation primary response protein MyD88 [K04729]
- IRAK1 (123850881): interleukin-1 receptor-associated kinase 1 [K04730; EC 2.7.11.1]
- IRAK4 (123843830): interleukin-1 receptor-associated kinase 4 [K04733; EC 2.7.11.1]
- NFKBIA (123861526): NF-kappa-B inhibitor alpha [K04734]
- RELA (123856953): transcription factor p65 [K04735]
- IFNAR1 (123863223): interferon receptor 1 [K05130]
- IFNAR2 (123863225): interferon receptor 2 [K05131]
- 123851774: lipopolysaccharide-binding protein [K05399]
- LBP (123852103): lipopolysaccharide-binding protein [K05399]
- LY96 (123858977): lymphocyte antigen 96 [K05400]
- TLR3 (123847859): toll-like receptor 3 [K05401]
- TOLLIP (123856830): toll-interacting protein [K05402]
- TIRAP (123857668): toll-interleukin 1 receptor (TIR) domain-containing adaptor protein [K05403]
- TLR7 (123851463): toll-like receptor 7 [K05404]
- IL6 (123836050): interleukin 6 [K05405]
- IL12A (123863663): interleukin 12A [K05406]
- 123853544: C-C motif chemokine 3 [K05408]
- TBK1 (123843552): TANK-binding kinase 1 [K05410; EC 2.7.11.10]
- IRF3 (123855873): interferon regulatory factor 3 [K05411]
- CD86 (123863434): CD86 antigen [K05413]
- IFNB1 (123849355): interferon beta [K05415]
- CXCL9 (123847601): C-X-C motif chemokine 9 [K05416]
- IL12B (123862408): interleukin 12B [K05425]
- TICAM1 (123834212): toll-like receptor adapter molecule 1 [K05842]
- SPP1 (123848411): secreted phosphoprotein 1 [K06250]
- IKBKB (123847978): inhibitor of nuclear factor kappa-B kinase subunit beta [K07209; EC 2.7.11.10]
- IKBKG (123851030): inhibitor of nuclear factor kappa-B kinase subunit gamma [K07210]
- IRF5 (123835328): interferon regulatory factor 5 [K09446]
- CXCL8 (123847611): interleukin 8 [K10030]
- TLR2 (123848157): toll-like receptor 2 [K10159]
- 123833739: toll-like receptor 9 [K10161]
- TLR6 (123848643): toll-like receptor 6 [K10169]
- TLR8 (123844324): toll-like receptor 8 [K10170]
- JAK1 (123859527): Janus kinase 1 [K11217; EC 2.7.10.2]
- TYK2 (123834094): non-receptor tyrosine-protein kinase TYK2 [K11219; EC 2.7.10.2]
- STAT1 (123839005): signal transducer and activator of transcription 1 [K11220]
- STAT2 (123843626): signal transducer and activator of transcription 2 [K11221]
- CCL5 (123853545): C-C motif chemokine 5 [K12499]
- CXCL10 (123848491): C-X-C motif chemokine 10 [K12671]
- CXCL11 (123847600): C-X-C motif chemokine 11 [K12672]
- 123853543: C-C motif chemokine 4 [K12964]
